Organism: Pyricularia grisea. Proteins placed by automatic annotation (unreviewed entries).

Sub-pathway: 2-oxobutanoate from L-threonine
Step 1 of 1: threonine ammonia-lyase (EC 4.3.1.19). Genes: PgNI_07648 (A0A6P8B1T3)
  L-threonine = 2-oxobutanoate + NH4(+) [RHEA:22108]

Sub-pathway: L-isoleucine from 2-oxobutanoate
Step 1 of 4: acetolactate synthase (EC 2.2.1.6). Genes: Q01154, PgNI_05940 (A0A6P8B4Q8)
  2 pyruvate + H(+) = (2S)-2-acetolactate + CO2 [RHEA:25249]
Step 2 of 4: ketol-acid reductoisomerase (NADP(+)) (EC 1.1.1.86); ketol-acid reductoisomerase [NAD(P)(+)] (EC 1.1.1.383). Genes: PgNI_03681 (A0A6P8BA51)
  (2R)-2,3-dihydroxy-3-methylbutanoate + NADP(+) = (2S)-2-acetolactate + NADPH + H(+) [RHEA:22068]
  (2R,3R)-2,3-dihydroxy-3-methylpentanoate + NADP(+) = (S)-2-ethyl-2-hydroxy-3-oxobutanoate + NADPH + H(+) [RHEA:13493]
Step 3 of 4: dihydroxy-acid dehydratase (EC 4.2.1.9). Genes: PgNI_08096 (A0A6P8AUM5), PgNI_06470 (A0A6P8B4S9)
  (2R,3R)-2,3-dihydroxy-3-methylpentanoate = (S)-3-methyl-2-oxopentanoate + H2O [RHEA:27694]
  (2R)-2,3-dihydroxy-3-methylbutanoate = 3-methyl-2-oxobutanoate + H2O [RHEA:24809]

Not placed at a step:
Other members. Genes: PgNI_08137 (A0A6P8AUE3)

Pathway: L-isoleucine biosynthesis (amino-acid biosynthesis) in Pyricularia grisea.
